One subsystem of 2529380.3 (emmamglass/ProbioticsAndWomensHealth), a genome-scale metabolic model of Kosakonia quasisacchari: 94 reactions and 134 genes.
The model file names no subsystems; reactions are grouped by the subsystem or pathway that their identifiers have in BiGG, VMH, KEGG or MetaCyc, so a group may be only a fragment of its pathway.
Identifiers like abac:LuPra_00042 are KEGG genes, often of other species, which seem to stand in for this genome's matching genes.

- ATP => PPi + cAMP + H+ in the cytosol. Adenylate Cyclase, Nucleus (EC 4.6.1.1), encoded by abac:LuPra_00042 or dpr:Despr_0723 or oac:Oscil6304_2141 or lep:Lepto7376_4199 or fri:FraEuI1c_6737 or erk:CD351_13240 or pagh:NIES204_15060 or moc:BB934_03380 or lcj:NCTC11976_02266 or arp:NIES39_E02730 or lfs:HFV01_24045 or rrs:RoseRS_2694 or oxy:HCG48_15465 or ter:Tery_3412 or oac:Oscil6304_5106 or rga:RGR602_CH00817 or hau:Haur_2161 or len:LEP3755_10520 or oac:Oscil6304_3947 or aba:Acid345_2395 or lpn:lpg1490 or bof:FQV39_14950 or lss:NCTC12082_02769 or rhl:LPU83_pLPU83d0820 or enr:H650_16170 or amih:CO731_02851 or bul:BW21_3231 or buq:AC233_20065 or rga:RGR602_PC00371 or mets:DK389_24730.
- H2O + cAMP => AMP + H+ in the cytosol. Adenosine 3',5'-Phosphate 5'-Nucleotidohydrolase, Nucleus (EC 3.1.4.17, 3.1.4.53), encoded by eio:H9L01_08020 or ksa:C813_18825 or enr:H650_18415 or enr:H650_03195.
- GTP => cGMP + PPi + H+ in the cytosol. Guanylate Cyclase, Nucleus (EC 4.6.1.1, 4.6.1.2), encoded by abac:LuPra_00042 or dpr:Despr_0723 or oac:Oscil6304_2141 or lep:Lepto7376_4199 or fri:FraEuI1c_6737 or erk:CD351_13240 or pagh:NIES204_15060 or moc:BB934_03380 or lcj:NCTC11976_02266 or arp:NIES39_E02730 or lfs:HFV01_24045 or rrs:RoseRS_2694 or oxy:HCG48_15465 or ter:Tery_3412 or oac:Oscil6304_5106 or rga:RGR602_CH00817 or hau:Haur_2161 or len:LEP3755_10520 or oac:Oscil6304_3947 or aba:Acid345_2395 or lpn:lpg1490 or bof:FQV39_14950 or lss:NCTC12082_02769 or rhl:LPU83_pLPU83d0820 or enr:H650_16170 or amih:CO731_02851 or bul:BW21_3231 or buq:AC233_20065 or rga:RGR602_PC00371 or mets:DK389_24730.
- 5-Amino-4-imidazolecarboxyamide + PRPP => AICAR + PPi + H+ in the cytosol. 1-(5'-Phosphoribosyl)-5-Amino-4-Imidazolecarboxamide:Pyrophosphate Phosphoribosyltransferase (EC 2.4.2.7), encoded by syf:Synpcc7942_2454 or enr:H650_20945.
- SAICAR <=> Fumarate + AICAR in the cytosol. 6-N-(1,2-Dicarboxyethyl)Amp Amp-Lyase (EC 4.3.2.2), encoded by psts:E05_36400 or ksa:C813_05380.
- Adenylosuccinate <=> AMP + Fumarate in the cytosol. 6-N-(1,2-dicarboxyethyl)AMP AMP-lyase (EC 4.3.2.2), encoded by psts:E05_36400 or ksa:C813_05380.
- 10-Formyltetrahydrofolate + AICAR <=> FAICAR + Tetrahydrofolate in the cytosol. 10-Formyltetrahydrofolate:5'-phosphoribosyl-5-amino-4- (EC 2.1.2.3), encoded by ksa:C813_14060.
- 10-Formyltetrahydrofolate + GAR <=> H+ + Tetrahydrofolate + N-Formyl-GAR in the cytosol. Phosphoribosylglycinamide Formyltransferase (EC 2.1.2.2), encoded by ksa:C813_22170 or ksa:C813_01075.
- N-Formyl-GAR + H2O + ATP + L-Glutamine => 5'-Phosphoribosylformylglycinamidine + ADP + Phosphate + L-Glutamate + H+ in the cytosol. Phosphoribosylformylglycinamidine Synthase (EC 6.3.5.3), encoded by opr:Ocepr_0685 or hco:LOKO_01542 or enr:H650_08555.
- ATP + 5'-Phosphoribosylformylglycinamidine <=> ADP + Phosphate + H+ + AIR in the cytosol. Phosphoribosylformylglycinamidine Cyclo-Ligase (EC 6.3.3.1), encoded by enr:H650_08270.
- AIR + ATP + H2CO3 => 5-phosphoribosyl-5-carboxyaminoimidazole + ADP + Phosphate + 2 H+ in the cytosol. 5-Amino-1-(5-Phospho-D-Ribosyl)Imidazole:Carbon-Dioxide Ligase (Adp-Forming) (EC 6.3.4.18), encoded by ksa:C813_25160.
- 5'-Phosphoribosyl-4-carboxy-5-aminoimidazole + H+ <=> CO2 + AIR in the cytosol. 1-(5-Phospho-D-ribosyl)-5-amino-4-imidazolecarboxylate carboxy-lyase (EC 4.1.1.21), no gene assigned.
- FAICAR => H2O + IMP in the cytosol. IMP 1,2-hydrolase (decyclizing) (EC 2.1.2.3, 3.5.4.10), encoded by ksa:C813_14060.
- IMP + GTP + L-Aspartate => GDP + Adenylosuccinate + Phosphate + 2 H+ in the cytosol. ADENYLOSUCCINATE-SYNTHASE-RXN (EC 6.3.4.4), encoded by enr:H650_17555.
- H2O + IMP <=> Inosine + Phosphate in the cytosol. 5'-AMP nucleotidase (EC 3.1.3.5, 3.1.3.99), encoded by bana:BARAN1_0251 or ksa:C813_09480 or enr:H650_10185 or ksa:C813_17220 or ksa:C813_11795.
- H2O + Inosine <=> HYXN + beta-D-Ribofuranose in the cytosol. Inosinase (EC 3.2.2.1, 3.2.2.2), encoded by ppe:PEPE_0161.
- HYXN + PRPP => PPi + H+ + IMP in the cytosol. Hypoxanthine Phosphoribosyltransferase (EC 2.4.2.8), encoded by kor:AWR26_20845.
- ATP + Inosine <=> ADP + H+ + IMP in the cytosol. Inosine Kinase (EC 2.7.1.73), encoded by ksa:C813_25180.
- H2O + NAD + IMP <=> NADH + H+ + XMP in the cytosol. IMP dehydrogenase (EC 1.1.1.205), encoded by enr:H650_08330 or cag:Cagg_3391.
- H2O + XMP => Xanthosine + Phosphate in the cytosol. Xanthosine 5'-Phosphate Phosphohydrolase (EC 3.1.3.5), encoded by bana:BARAN1_0251 or ksa:C813_09480 or enr:H650_10185 or ksa:C813_17220 or ksa:C813_11795.
- H2O + Xanthosine <=> D-Ribose + XAN in the cytosol. RXN0-363 (EC 3.2.2.1, 3.2.2.8), encoded by ppe:PEPE_0161.
- XAN + PRPP => PPi + H+ + XMP in the cytosol. Xmp:Pyrophosphate Phosphoribosyltransferase (EC 2.4.2.22, 2.4.2.8), encoded by kor:AWR26_20845 or eau:DI57_14220.
- ATP + NH3 + XMP => PPi + AMP + 3 H+ + GMP in the cytosol. Gmp Synthetase (EC 6.3.4.1, 6.3.5.2), encoded by ksa:C813_26210 or ksa:C813_05975 or enr:H650_12180.
- H2O + GMP <=> Guanosine + Phosphate in the cytosol. 5'-AMP nucleotidase (EC 3.1.3.5), encoded by bana:BARAN1_0251 or ksa:C813_09480 or enr:H650_10185 or ksa:C813_17220 or ksa:C813_11795.
- H2O + Guanosine <=> Guanine + beta-D-Ribofuranose in the cytosol. Guanosine ribohydrolase (EC 3.2.2.1), encoded by ppe:PEPE_0161.
- PRPP + Guanine => GMP + PPi + H+ in the cytosol. Diphosphate 5-Phospho-Alpha-D-Ribosyltransferase (EC 2.4.2.22, 2.4.2.7, 2.4.2.8), encoded by syf:Synpcc7942_2454 or kor:AWR26_20845 or enr:H650_20945 or eau:DI57_14220.
- ATP + Guanosine <=> ADP + H+ + GMP in the cytosol. ATP:guanosine 5'-phosphotransferase (EC 2.7.1.73), encoded by ksa:C813_25180.
- ATP + H+ + GMP <=> ADP + GDP in the cytosol. Guanylate Kinase (EC 2.7.4.8), encoded by enf:AKI40_0101.
- NADPH + 2 H+ + GMP => NADP + NH3 + IMP in the cytosol. Inosine-5'-Phosphate:Nadp+ Oxidoreductase (Aminating) (EC 1.6.6.8, 1.7.1.7), encoded by krd:A3780_02780.
- deoxyribose-1-phosphate + Guanine => Phosphate + Deoxyguanosine in the cytosol. Deoxyguanosine:orthophosphate ribosyltransferase (EC 2.4.2.1, 2.4.2.4), encoded by enr:H650_18845 or apv:Apar_0977.
- H2O + dGTP <=> Triphosphate + Deoxyguanosine + H+ in the cytosol. dGTP triphosphohydrolase (EC 3.1.5.1), encoded by ksa:C813_25295.
- Guanine + Ribose 1-phosphate => Phosphate + Guanosine in the cytosol. Purine Nucleoside Phosphorylase (EC 2.4.2.1, 2.4.2.15), encoded by enr:H650_18845 or apv:Apar_0977 or enr:H650_20395.
- H2O + Adenosine <=> Adenine + beta-D-Ribofuranose in the cytosol. N-Ribosyladenine Ribohydrolase (EC 3.2.2.1, 3.2.2.7), encoded by ppe:PEPE_0161.
- PRPP + Adenine => AMP + PPi + H+ in the cytosol. ADENPRIBOSYLTRAN-RXN (EC 2.4.2.7, 2.4.2.8), encoded by syf:Synpcc7942_2454 or kor:AWR26_20845 or enr:H650_20945.
- H2O + AMP <=> alpha-D-Ribose 5-phosphate + Adenine in the cytosol. Amp Phosphoribohydrolase (EC 3.2.2.4), encoded by enr:H650_19935 or enr:H650_05690.
- Phosphate + Adenosine <=> Adenine + Ribose 1-phosphate in the cytosol. Purine Nucleoside Phosphorylase (EC 2.4.2.1), encoded by enr:H650_18845 or apv:Apar_0977 or enr:H650_20395.
- Adenine + deoxyribose-1-phosphate => Phosphate + Deoxyadenosine in the cytosol. Deoxyadenosine:orthophosphate ribosyltransferase (EC 2.4.2.1), encoded by enr:H650_18845 or apv:Apar_0977.
- ATP + Deoxyadenosine <=> ADP + H+ + dAMP in the cytosol. ATP:deoxyadenosine 5'-phosphotransferase (EC 2.7.1.76), encoded by abat:CFX1CAM_0378.
- dAMP + H2O => Deoxyadenosine + Phosphate in the cytosol. 2'-Deoxyadenosine 5'-monophosphate phosphohydrolase (EC 3.1.3.5), encoded by bana:BARAN1_0251 or ksa:C813_09480 or enr:H650_10185 or ksa:C813_23110 or ksa:C813_17220 or ksa:C813_11795.
- H2O + H+ + Deoxyadenosine <=> NH3 + Deoxyinosine in the cytosol. Deoxyadenosine Aminohydrolase (EC 3.5.4.4), encoded by ksa:C813_04490.
- ATP + H+ + dAMP <=> ADP + dADP in the cytosol. Atp:Damp Phosphotransferase (EC 2.7.4.11, 2.7.4.3), encoded by eae:EAE_13010.
- ADP + trdrd <=> dADP + H2O + trdox in the cytosol. 2'-Deoxyadenosine 5'-diphosphate:oxidized-thioredoxin (EC 1.17.4.1), encoded by enr:H650_07150 or jpo:G7058_09485 or ksa:C813_23300 or hdh:G5B40_05200 or enr:H650_09510 or mmc:Mmcs_1085 or ksa:C813_21035.
- Phosphoenolpyruvate + H+ + dADP <=> dATP + Pyruvate in the cytosol. dATP:pyruvate 2-O-phosphotransferase (EC 2.7.1.40), encoded by enr:H650_04125 or enr:H650_05000.
- GDP + Phosphoenolpyruvate + H+ <=> Pyruvate + GTP in the cytosol. GTP:pyruvate 2-O-phosphotransferase (EC 2.7.1.40), encoded by enr:H650_04125 or enr:H650_05000.
- Phosphoenolpyruvate + H+ + dGDP <=> Pyruvate + dGTP in the cytosol. dATP:pyruvate O2-phosphotransferase (EC 2.7.1.40), encoded by enr:H650_04125 or enr:H650_05000.
- dGTP + H2O => dGMP + PPi + 2 H+ in the cytosol. 2'-Deoxyguanosine 5'-triphosphate diphosphohydrolase (EC 3.6.1.-, 3.6.1.19), encoded by ksa:C813_19425 or cst:CLOST_0588.
- H2O + dGMP => Deoxyguanosine + Phosphate in the cytosol. 2'-Deoxyguanosine 5'-monophosphate phosphohydrolase (EC 3.1.3.5), encoded by bana:BARAN1_0251 or ksa:C813_09480 or enr:H650_10185 or ksa:C813_23110 or ksa:C813_17220 or ksa:C813_11795.
- ATP + H+ + dGMP <=> ADP + dGDP in the cytosol. Dgmp Phosphotransferase (EC 2.7.4.12, 2.7.4.8), encoded by enf:AKI40_0101.
- GDP + trdrd <=> dGDP + H2O + trdox in the cytosol. 2'-Deoxyguanosine 5'-diphosphate:oxidized-thioredoxin (EC 1.17.4.1), encoded by enr:H650_07150 or jpo:G7058_09485 or ksa:C813_23300 or hdh:G5B40_05200 or enr:H650_09510 or mmc:Mmcs_1085 or ksa:C813_21035.
- ATP + dGDP <=> ADP + dGTP in the cytosol. Dgdp Phosphotransferase (EC 2.7.4.6), encoded by kox:KOX_27290.
- ATP + dADP <=> ADP + dATP in the cytosol. Dadp Phosphotransferase (EC 2.7.4.6), encoded by kox:KOX_27290.
- H2O + H+ + Adenine <=> NH3 + HYXN in the cytosol. Adenine aminohydrolase (EC 3.5.4.2), encoded by acin:CBP34_04590.
- HYXN + Ribose 1-phosphate => Phosphate + Inosine in the cytosol. Inosine:Phosphate Alpha-D-Ribosyltransferase (EC 2.4.2.1, 2.4.2.15), encoded by enr:H650_18845 or apv:Apar_0977 or enr:H650_20395.
- H2O + H+ + Adenosine <=> NH3 + Inosine in the cytosol. Adenosine Deaminase (EC 3.5.4.4), encoded by ksa:C813_04490.
- HYXN + deoxyribose-1-phosphate => Deoxyinosine + Phosphate in the cytosol. Deoxyinosine:orthophosphate ribosyltransferase (EC 2.4.2.1, 2.4.2.4), encoded by enr:H650_18845 or apv:Apar_0977.
- XAN + Ribose 1-phosphate => Phosphate + Xanthosine in the cytosol. Xanthosine:Orthophosphate Ribosyltransferase (EC 2.4.2.-, 2.4.2.1), encoded by enr:H650_18845 or apv:Apar_0977 or enr:H650_20395.
- H2O + ATP + L-Glutamine + XMP => PPi + AMP + L-Glutamate + 3 H+ + GMP in the cytosol. GMP synthase (EC 6.3.5.2), encoded by ksa:C813_26210 or ksa:C813_05975 or enr:H650_12180.
- H2O + ATP => ADP + Phosphate + H+ in the cytosol. 3.6.4.9-RXN (EC 3.6.1.15, 3.6.1.3, 3.6.1.5), encoded by gms:SOIL9_02260 or ksa:C813_09465 or tbh:Tbon_13210 or gps:C427_1952 or ksa:C813_10560 or egv:EGCR1_09505 or mez:Mtc_2416.
- XTP + H2O => XMP + PPi + 2 H+ in the cytosol. XTP pyrophosphohydrolase (EC 3.6.1.-, 3.6.1.19, 3.6.1.66), encoded by ksa:C813_19425 or cst:CLOST_0588.
- H2O + GTP => PPi + 2 H+ + GMP in the cytosol. GTP diphosphohydrolase (diphosphate-forming) (EC 3.6.1.19, 3.6.1.8), encoded by ksa:C813_19425 or cst:CLOST_0588 or ksa:C813_10560.
- APS + PPi => Sulfate + ATP in the cytosol. Sulfate Adenylyltransferase (EC 2.7.7.4), encoded by rpe:RPE_1761 or sno:Snov_3279 or lse:F1C12_08755 or met:M446_5479 or ksc:CD178_02331 or actp:B6G06_02445 or alus:STSP2_00020 or ksa:C813_20125 or mee:DA075_27050 or enr:H650_10225 or nio:NITINOP_1277.
- ATP + APS <=> 3-phosphoadenylylsulfate + ADP + H+ in the cytosol. Adenylylsulfate Kinase (EC 2.7.1.25), encoded by rpe:RPE_1761 or sno:Snov_3279 or ksa:C813_20130 or ksc:CD178_02331 or alus:STSP2_00020 or nio:NITINOP_1277.
- Urate + NADH + O2 + H+ => 5-Hydroxyisourate + H2O + NAD in the cytosol. Urate,Nadh:Oxygen Oxidoreductase (5-Hydroxyisourate Forming) (EC 1.14.13.113), encoded by kgy:EHF36_08190.
- H2O + AMP => Adenosine + Phosphate in the cytosol. 5'-Nucleotidase (EC 3.1.3.5), encoded by bana:BARAN1_0251 or ksa:C813_09480 or enr:H650_10185 or ksa:C813_17220 or ksa:C813_11795.
- ATP + Adenosine => ADP + AMP + H+ in the cytosol. ADENOSINE-KINASE-RXN (EC 2.7.1.20, 2.7.1.74), encoded by abat:CFX1CAM_0378.
- ADPribose + H2O => AMP + 2 H+ + ribose-5-phosphate in the cytosol. Adp-Ribose Pyrophosphatase (EC 3.6.1.-, 3.6.1.13, 3.6.1.21), encoded by ape:APE_2080.1 or enr:H650_11630 or ksa:C813_17230 or rle:RL1593 or enr:H650_03010.
- 5'-Phosphoribosyl-4-carboxy-5-aminoimidazole + ATP + L-Aspartate => SAICAR + ADP + Phosphate + 2 H+ in the cytosol. Phosphoribosylaminoimidazole-Succinocarboxamide Synthetase (EC 6.3.2.6), encoded by enr:H650_08155.
- ADP + 2 H+ + Carbamoylphosphate => ATP + CO2 + NH3 in the cytosol. ATP:carbamate phosphotransferase (EC 2.7.2.2), encoded by enr:H650_17985.
- H2O + L-Glutamine + PRPP => PPi + L-Glutamate + H+ + 5-Phosphoribosylamine in the cytosol. Glutamine Ribosylpyrophosphate 5-Phosphate Amidotransferase (EC 2.4.2.14), encoded by enr:H650_07460 or mol:YLM1_0968.
- 5-Phosphoribosylamine + ATP + Glycine => GAR + ADP + Phosphate + H+ in the cytosol. Phosphoribosylglycinamide Synthetase (EC 6.3.4.13), encoded by ksa:C813_14065.
- (S)-(+)-allantoin + H2O => Allantoate + H+ in the cytosol. Allantoinase (EC 3.5.2.5), encoded by ksa:C813_10665.
- H2O + 2 H+ + Allantoate <=> Ureidoglycine + CO2 + NH3 in the cytosol. Allantoate deiminase (EC 3.5.3.9), encoded by ksa:C813_10475.
- ATP + APS => Sulfate + H+ + AppppA in the cytosol. APS:ATP adenylyltransferase (EC 2.7.7.53), encoded by mets:DK389_12320 or salo:EF888_12865.
- AppppA + H2O <=> ATP + AMP + H+ in the cytosol. P1,P4-Bis(5'-Adenosyl)-Tetraphosphate Adenylohydrolase (EC 3.6.1.17, 3.6.1.61), encoded by mhd:Marky_0630.
- H2O + AppppA <=> 2 ADP in the cytosol. Bis(5'-Nucleosyl)-Tetraphosphatase (Symmetrical) (EC 3.6.1.41), encoded by sok:D0B54_19710 or ksa:C813_11490.
- ATP + ADP => Phosphate + H+ + AppppA in the cytosol. ADP:ATP adenylyltransferase (EC 2.7.7.53), encoded by mets:DK389_12320 or salo:EF888_12865.
- ATP + IDP <=> ADP + ITP in the cytosol. ATP:IDP phosphotransferase (EC 2.7.4.6), encoded by kox:KOX_27290.
- ITP + H2O => PPi + 2 H+ + IMP in the cytosol. Inosine 5'-triphosphate pyrophosphohydrolase (EC 3.6.1.-, 3.6.1.19, 3.6.1.8), encoded by ksa:C813_19425 or cst:CLOST_0588 or ksa:C813_10560.
- =>. ATP:ADP phosphatransferase, encoded by kox:KOX_27290. Closed in the default model.
- ATP + GDP <=> ADP + GTP in the cytosol. Gdp Phosphotransferase (EC 2.7.4.6), encoded by kox:KOX_27290.
- dIDP + ATP <=> dITP + ADP in the cytosol. Atp:Didp Phosphotransferase (EC 2.7.4.6), encoded by kox:KOX_27290.
- dITP + H2O => dIMP + PPi + 2 H+ in the cytosol. 2'-Deoxyinosine-5'-triphosphate pyrophosphohydrolase (EC 3.6.1.-, 3.6.1.19), encoded by ksa:C813_19425 or cst:CLOST_0588.
- 2',3'-Cyclic GMP + H2O <=> Gp + H+ in the cytosol. 2',3'-Cyclic GMP 3'-nucleotidohydrolase (EC 3.1.4.16), encoded by ksa:C813_25430.
- H2O + Gp => Phosphate + Guanosine in the cytosol. 3'-nucleotidase (GMP) (EC 3.1.3.6), encoded by ksa:C813_25430.
- 2',3'-Cyclic AMP + H2O <=> 3'-AMP + H+ in the cytosol. 2',3'-Cyclic AMP 3'-nucleotidohydrolase (EC 3.1.4.16), encoded by ksa:C813_25430.
- H2O + 3'-AMP => Phosphate + Adenosine in the cytosol. 3'-Adenosine monophosphate phosphohydrolase (EC 3.1.3.6), encoded by ksa:C813_25430.
- ATP + GTP <=> AMP + 2 H+ + Guanosine 5'-triphosphate,3'-diphosphate in the cytosol. Gtp Diphosphokinase (EC 2.7.6.5), encoded by enr:H650_14585 or enr:H650_19995.
- Guanosine 5'-triphosphate,3'-diphosphate + H2O => Guanosine 3',5'-bis(diphosphate) + Phosphate + H+ in the cytosol. Guanosine-5'-Triphosphate,3'-Diphosphate Pyrophosphatase (EC 3.6.1.11, 3.6.1.40), encoded by tid:Thein_0147 or ksa:C813_14615 or ksa:C813_22160 or cthi:THC_1650.
- H2O + Guanosine 3',5'-bis(diphosphate) => PPi + GDP in the cytosol. Guanosine-3',5'-bis(diphosphate) 3'-pyrophosphohydrolase (EC 3.1.7.2), encoded by enr:H650_14585.
- Oxamate + Carbamoylphosphate <=> Oxalurate + Phosphate in the cytosol. Carbamoyl-phosphate:oxamate carbamoyltransferase (EC 2.1.3.5), encoded by ksa:C813_10500 or enr:H650_20060.
- H2O + ATP => PPi + AMP + 2 H+ in the cytosol. ATP Pyrophosphatase (EC 3.6.1.8), encoded by ksa:C813_10560.
- ATP + AMP + H+ <=> 2 ADP in the cytosol. Adenylokinase (EC 2.7.4.3), encoded by eae:EAE_13010.
- 5'-Phosphoribosyl-4-carboxy-5-aminoimidazole => H+ + 5-phosphoribosyl-5-carboxyaminoimidazole in the cytosol. 5-carboxyamino-1-(5-phospho-D-ribosyl)imidazole carboxymutase (EC 5.4.99.18), encoded by enr:H650_21105.
- Allantoin <=> (R)-Allantoin in the cytosol. (S)(+)-Allantoin racemase (EC 5.1.99.3), encoded by ksa:C813_10670.

Subsystem: Purine metabolism